A KEGG organism pathway
Organism: Pseudomonas psychrophila (Prokaryotes > Bacteria > other Gammaproteobacteria > Pseudomonas)
Derived from the reference map by orthology, which does not show that the pathway is active here.

[Reactions]
- UDP-glucose <=> UDP-glucuronate. UDP-glucose + H2O + 2 NAD+ <=> UDP-glucuronate + 2 NADH + 2 H+ (R00286, EC 1.1.1.22). Catalysed by UDPglucose 6-dehydrogenase: G5J76_14640.
- D-Xylulose <=> D-Xylulose 5-phosphate. ATP + D-Xylulose <=> ADP + D-Xylulose 5-phosphate (R01639, EC 2.7.1.17). Catalysed by xylulokinase: xylB (G5J76_14510).
- D-Glucose 1-phosphate => UDP-glucose. UTP + D-Glucose 1-phosphate <=> Diphosphate + UDP-glucose (R00289, EC 2.7.7.9). Catalysed by UTP--glucose-1-phosphate uridylyltransferase: galU (G5J76_15615).
- D-Fructuronate <=> D-Mannonate. D-Mannonate + NAD+ <=> D-Fructuronate + NADH + H+ (R02454, EC 1.1.1.57). Catalysed by fructuronate reductase: G5J76_07210.
- D-Mannonate <=> 2-Dehydro-3-deoxy-D-gluconate. D-Mannonate <=> 2-Dehydro-3-deoxy-D-gluconate + H2O (R05606, EC 4.2.1.8). Catalysed by mannonate dehydratase: uxuA (G5J76_07215); mannonate dehydratase: G5J76_07195.
- D-Tagaturonate => D-Altronate. D-Altronate + NAD+ <=> D-Tagaturonate + NADH + H+ (R02555, EC 1.1.1.58). Catalysed by tagaturonate reductase: G5J76_14215.
- L-Gulonate <=> D-Fructuronate. L-Gulonate + NAD+ <=> D-Fructuronate + NADH + H+ (R10848, EC 1.1.1.380). Catalysed by L-gulonate 5-dehydrogenase: G5J76_07200.
- D-Xylonate <=> 2-Dehydro-3-deoxy-D-xylonate. D-Xylonate <=> 2-Dehydro-3-deoxy-D-xylonate + H2O (R02429, EC 4.2.1.82). Catalysed by xylonate dehydratase: G5J76_20800.
- 2,5-Dioxopentanoate => 2-Oxoglutarate. 2,5-Dioxopentanoate + NADP+ + H2O <=> 2-Oxoglutarate + NADPH + H+ (R00264, EC 1.2.1.26). Catalysed by 2,5-dioxopentanoate dehydrogenase: G5J76_10810, G5J76_12310, G5J76_15225, G5J76_15395, G5J76_17780.
- 2,5-Dioxopentanoate => 2-Oxoglutarate. 2,5-Dioxopentanoate + NAD+ + H2O <=> 2-Oxoglutarate + NADH + H+ (R11768, EC 1.2.1.-). Catalysed by alpha-ketoglutaric semialdehyde dehydrogenase: G5J76_06065.
- D-Ribulose 5-phosphate <=> D-Xylulose 5-phosphate (R01529, EC 5.1.3.1). Catalysed by ribulose-phosphate 3-epimerase: rpe (G5J76_05255).
- D-Ribulose 1-phosphate <=> Glycerone phosphate + Glycolaldehyde (R12696, EC 4.1.2.17). Catalysed by L-fuculose-phosphate aldolase: G5J76_17490.

[Compounds on the reference map, across all species]
Pyruvate; 2-Oxoglutarate; UDP-glucose; D-Glucose 1-phosphate; Glycerone phosphate; Glycerol; UDP-glucuronate; D-Xylose; D-Glucuronate; D-Ribulose 5-phosphate; 2-Dehydro-3-deoxy-D-gluconate; D-Arabinose; D-Xylulose 5-phosphate; L-Arabinose; Glycolaldehyde; D-Ribulose; D-Xylulose; L-Xylulose; D-Galacturonate; Xylitol; 2,5-Dioxopentanoate; Pectate; Ribitol; D-Lyxose; D-Xylonate; L-Ribulose; D-Mannonate; L-Arabitol; D-Tagaturonate; 3-Dehydro-L-gulonate; Pectin; CDP-ribitol; L-Gulonate; D-Altronate; D-Fructuronate; D-Ribitol 5-phosphate; L-Ribulose 5-phosphate; L-Lyxose; D-Arabitol; D-Xylonolactone; Digalacturonate; L-Glyceraldehyde; D-Xylono-1,4-lactone; beta-D-Glucuronoside; L-Xylulose 5-phosphate; 2-Dehydro-3-deoxy-D-xylonate; 5-Dehydro-4-deoxy-D-glucuronate; (4S)-4,6-Dihydroxy-2,5-dioxohexanoate; (4R,5S)-4,5,6-Trihydroxy-2,3-dioxohexanoate; D-Glucuronate 1-phosphate; L-Xylonate; L-Lyxonate; 4-(4-Deoxy-alpha-D-gluc-4-enuronosyl)-D-galacturonate; L-Xylulose 1-phosphate; 3-Dehydro-L-gulonate 6-phosphate; L-Galactonate; 2-Dehydro-3-deoxy-L-galactonate; 3,6-Anhydro-alpha-L-galactopyranose; 3,6-Anhydro-L-galactonate; D-Ribulose 1-phosphate; 4-Deoxy-L-threo-hex-4-enopyranuronate

This pathway is Pentose and glucuronate interconversions - Pseudomonas psychrophila.
KEGG pathway ppsh00040
Class: Metabolism > Carbohydrate metabolism

[Related pathways]
- Glycolysis / Gluconeogenesis; Citrate cycle (TCA cycle); Pentose phosphate pathway; Galactose metabolism; Ascorbate and aldarate metabolism; Amino sugar and nucleotide sugar metabolism; Glycerolipid metabolism; Inositol phosphate metabolism; Riboflavin metabolism
